SERPINE1: predicted functional interactions
Reactome functional interaction network. Organism: Homo sapiens.

- SERPINE1 has a predicted functional interaction (classifier score) with F2 (0.90), PLG (0.94).